# Cell cycle organisation > cytokinesis > cell-plate formation > SNARE cell-plate vesicle fusion complex > Qa-SNARE component KNOLLE

Organism: Setaria viridis
Source: MapMan bin assignment (PLAZA 5.0)

Genes assigned to this bin (2):
- LOC117862903 (syntaxin-111)
- LOC117837848 (syntaxin-111)

Identifier: 13.4.2.3.1
Parent bin: Cell cycle organisation > cytokinesis > cell-plate formation > SNARE cell-plate vesicle fusion complex
